# Methane metabolism - Halopseudomonas aestusnigri
KEGG pathway haes00680
Organism: Halopseudomonas aestusnigri (Prokaryotes > Bacteria > other Gammaproteobacteria > Halopseudomonas)
Projected from a reference pathway through KEGG orthologs, so not all of it need apply to this organism.
Class: Metabolism > Energy metabolism

Serine biosynthesis, glycerate-3P => serine (module M00020, complete in this genome)
1) 3-Phospho-D-glycerate => 3-Phosphonooxypyruvate. 3-Phospho-D-glycerate + NAD+ <=> 3-Phosphonooxypyruvate + NADH + H+ (R01513, EC 1.1.1.95). Catalysed by D-3-phosphoglycerate dehydrogenase / 2-oxoglutarate reductase: serA (LO767_01425).
2) 3-Phosphonooxypyruvate => O-Phospho-L-serine. O-Phospho-L-serine + 2-Oxoglutarate <=> 3-Phosphonooxypyruvate + L-Glutamate (R04173, EC 2.6.1.52). Catalysed by phosphoserine aminotransferase: serC (LO767_09730).
3) O-Phospho-L-serine => L-Serine. O-Phospho-L-serine + H2O <=> L-Serine + Orthophosphate (R00582, EC 3.1.3.3). Catalysed by phosphoserine phosphatase: serB (LO767_11685); phosphoserine / homoserine phosphotransferase: thrH (LO767_08430).

Formaldehyde assimilation, xylulose monophosphate pathway (module M00344, partly present)
1) Formaldehyde => Glycerone. Reaction R01440. No gene is listed for this step.
2) Glycerone => Glycerone phosphate. Reaction R01011. No gene is listed for this step.
3) Glycerone phosphate <=> D-Fructose 1,6-bisphosphate. D-Fructose 1,6-bisphosphate <=> Glycerone phosphate + D-Glyceraldehyde 3-phosphate (R01068, EC 4.1.2.13). Catalysed by fructose-bisphosphate aldolase, class II: fba (LO767_01240).
4) D-Fructose 1,6-bisphosphate => D-Fructose 6-phosphate. D-Fructose 1,6-bisphosphate + H2O <=> D-Fructose 6-phosphate + Orthophosphate (R00762, EC 3.1.3.11). Catalysed by fructose-1,6-bisphosphatase I: LO767_00835.

Further reactions
* Glycine => L-Serine. 5,10-Methylenetetrahydrofolate + Glycine + H2O <=> Tetrahydrofolate + L-Serine (R00945, EC 2.1.2.1). Catalysed by glycine hydroxymethyltransferase: LO767_02885.
* Hydroxypyruvate => D-Glycerate. D-Glycerate + NAD+ <=> Hydroxypyruvate + NADH + H+ (R01388, EC 1.1.1.29). Catalysed by glycerate dehydrogenase: LO767_12990.
* 2-Phospho-D-glycerate <=> Phosphoenolpyruvate. 2-Phospho-D-glycerate <=> Phosphoenolpyruvate + H2O (R00658, EC 4.2.1.11). Catalysed by enolase 1/2/3: eno (LO767_11770).
* Phosphoenolpyruvate => Oxaloacetate. Orthophosphate + Oxaloacetate <=> H2O + Phosphoenolpyruvate + CO2 (R00345, EC 4.1.1.31). Catalysed by phosphoenolpyruvate carboxylase: ppc (LO767_12010).
* Acetate <=> Acetyl phosphate. ATP + Acetate <=> ADP + Acetyl phosphate (R00315, EC 2.7.2.1). Catalysed by acetate kinase: LO767_02050.
* Acetyl phosphate <=> Acetyl-CoA. Acetyl-CoA + Orthophosphate <=> CoA + Acetyl phosphate (R00230, EC 2.3.1.8). Catalysed by phosphate acetyltransferase: pta (LO767_02045).
* Acetate <=> Acetyl-CoA. ATP + Acetate + CoA <=> AMP + Diphosphate + Acetyl-CoA (R00235, EC 6.2.1.1). Catalysed by acetyl-CoA synthetase: acs (LO767_13385).
* L-Serine => 5,10-Methylenetetrahydromethanopterin. L-Serine + 5,6,7,8-Tetrahydromethanopterin <=> 5,10-Methylenetetrahydromethanopterin + Glycine + H2O (R09099, EC 2.1.2.1). Catalysed by glycine hydroxymethyltransferase: LO767_02885.
* 2-Phospho-D-glycerate <=> 3-Phospho-D-glycerate (R01518, EC 5.4.2.12). Catalysed by 2,3-bisphosphoglycerate-independent phosphoglycerate mutase: gpmI (LO767_18460).
* Pyruvate => Phosphoenolpyruvate. ATP + Pyruvate + H2O <=> AMP + Phosphoenolpyruvate + Orthophosphate (R00199, EC 2.7.9.2). Catalysed by pyruvate, water dikinase: ppsA (LO767_08120).
* S-(Hydroxymethyl)glutathione => S-Formylglutathione. S-(Hydroxymethyl)glutathione + NAD+ <=> S-Formylglutathione + NADH + H+ (R06983, EC 1.1.1.284). Catalysed by S-(hydroxymethyl)glutathione dehydrogenase / alcohol dehydrogenase: LO767_10695.
* S-Formylglutathione => Formate. S-Formylglutathione + H2O <=> Formate + Glutathione (R00527, EC 3.1.2.12). Catalysed by S-formylglutathione hydrolase: fghA (LO767_10690).

Modules complete in this genome
* Serine biosynthesis, glycerate-3P => serine (M00020)
